# Ubiquinone and other terpenoid-quinone biosynthesis - Cyclobacterium xiamenense
KEGG pathway cxi00130
Organism: Cyclobacterium xiamenense (Prokaryotes > Bacteria > Bacteroidota > Cyclobacterium)
Projected from a reference pathway through KEGG orthologs, so not all of it need apply to this organism.
Only part of this genome's gene assignments is listed here.
Class: Metabolism > Metabolism of cofactors and vitamins

Reactions
* Isochorismate => 2-Succinyl-5-enolpyruvyl-6-hydroxy-3-cyclohexene-1-carboxylate. Isochorismate + 2-Oxoglutarate <=> 2-Succinyl-5-enolpyruvyl-6-hydroxy-3-cyclohexene-1-carboxylate + CO2 (R08165, EC 2.2.1.9). Catalysed by 2-succinyl-5-enolpyruvyl-6-hydroxy-3-cyclohexene-1-carboxylate synthase: menD (ABWH99_17455).
* (1R,6R)-6-Hydroxy-2-succinylcyclohexa-2,4-diene-1-carboxylate => 2-Succinylbenzoate. 2-Succinylbenzoate + H2O <=> (1R,6R)-6-Hydroxy-2-succinylcyclohexa-2,4-diene-1-carboxylate (R04031, EC 4.2.1.113). Catalysed by o-succinylbenzoate synthase: ABWH99_11655.
* 1,4-Dihydroxy-2-naphthoyl-CoA => 1,4-Dihydroxy-2-naphthoate. 1,4-Dihydroxy-2-naphthoyl-CoA + H2O <=> 1,4-Dihydroxy-2-naphthoate + CoA (R07262, EC 3.1.2.28). Catalysed by 1,4-dihydroxy-2-naphthoyl-CoA hydrolase: ABWH99_17445.
